L-cysteine biosynthesis in Cupriavidus pauculus

Class: Amino-acid biosynthesis. Proteins placed by automatic annotation (unreviewed entries).

Sub-pathway: L-cysteine from L-serine
Step 2 of 2: cysteine synthase (EC 2.5.1.47). Genes: CYJ10_04655 (A0A2N5CK61), cysM (EHF44_01970, A0A3G8GW20), cysM (FOB72_01945, A0A5P2GZI8)
  O-acetyl-L-serine + hydrogen sulfide = L-cysteine + acetate [RHEA:14829]
